Phenylalanine metabolism in unclassified Veillonellaceae (metagenomic species pangenome msp_1064)
Subsystem of Gut microbiome atlas model msp_1064, a genome-scale metabolic model of unclassified Veillonellaceae (metagenomic species pangenome msp_1064). It holds 10 reactions.
The model file names no subsystems; reactions are grouped by the subsystem or pathway that their identifiers have in BiGG, VMH, KEGG or MetaCyc, so a group may be only a fragment of its pathway.

- NAD + CoA + Acetaldehyde => NADH + Acetyl-CoA + H+ in the cytosol. acetaldehyde:NAD+ oxidoreductase (CoA-acetylating) (EC 1.2.1.10), no gene assigned.
- 2-Oxoglutarate + L-Phenylalanine <=> L-Glutamate + Phenylpyruvate in the cytosol. L-Phenylalanine:2-oxoglutarate aminotransferase (EC 2.6.1.1, 2.6.1.1, 2.6.1.9, 2.6.1.5, 2.6.1.57, 2.6.1.58, 2.6.1.9), no gene assigned.
- 2-Oxoglutarate + D-Phenylalanine <=> Phenylpyruvate + D-Glutamate in the cytosol. D-Phenylalanine:2-oxoglutarate aminotransferase (EC 2.6.1.21), no gene assigned.
- H2O + Hippurate <=> Glycine + Benzoate in the cytosol. N-Benzoylglycine amidohydrolase (EC 3.5.1.32), no gene assigned.
- S-Adenosyl-L-methionine + Caffeoyl-CoA => S-Adenosyl-homocysteine + H+ + Feruloyl-CoA in the cytosol. S-Adenosyl-L-methionine:caffeoyl-CoA 3-O-methyltransferase (EC 2.1.1.104), no gene assigned.
- NADH + H+ + (E)-Cinnamate => NAD + Phenylpropanoate in the cytosol. Phenylpropanoate:NAD+ delta2-oxidoreductase (EC 1.3.1.31), no gene assigned.
- NADH + O2 + H+ + Phenylpropanoate => NAD + cis-3-(3-carboxyethyl)-3,5-cyclohexadiene-1,2-diol in the cytosol. 3-phenylpropanoate,NADH:oxygen oxidoreductase (2,3-hydroxylating) (EC 1.14.12.19, 1.14.12.-), no gene assigned.
- H2O + H+ + 2-Phenylacetamide <=> NH3 + PACT in the cytosol. 2-phenylacetamide amidohydrolase (EC 3.5.1.4), no gene assigned.
- NADH + O2 + H+ + (E)-Cinnamate => NAD + cis-3-(3-Carboxyethenyl)-3,5-cyclohexadiene-1,2-diol in the cytosol. trans-Cinnamate,NADH:oxygen oxidoreductase (2,3-hydroxylating) (EC 1.14.12.19, 1.14.12.-), no gene assigned.
- H2O + 5-Carboxy-2-pentenoyl-CoA => (3S)-3-Hydroxyadipyl-CoA in the cytosol. (3S)-3-hydroxyacyl-CoA hydro-lyase (EC 4.2.1.17), no gene assigned.